Organism: Malus domestica
Source: MapMan bin assignment (PLAZA 5.0)

Genes assigned to this bin (2):
- MD14G1027400
- MD12G1027200

MapMan bin: Lipid metabolism > fatty acid biosynthesis > mitochondrial fatty acid synthase (mtFAS) system > phosphopantetheinyl transferase (mtPPT)
Identifier: 5.1.5.2
Parent bin: Lipid metabolism > fatty acid biosynthesis > mitochondrial fatty acid synthase (mtFAS) system
